UDP-alpha-D-xylose biosynthesis in Vineibacter terrae

Class: Nucleotide-sugar biosynthesis. Proteins placed by automatic annotation (unreviewed entries).

Other members. Genes: FHP25_38105 (A0A5C8P7W2)
